Pathway: Amino sugar and nucleotide sugar metabolism - Shewanella aegiceratis
KEGG pathway saeg00520
Organism: Shewanella aegiceratis (Prokaryotes > Bacteria > other Gammaproteobacteria > Shewanella)
Derived from the reference map by orthology, which does not show that the pathway is active here.
Class: Metabolism > Glycan biosynthesis and metabolism

UDP-MurNAc biosynthesis, Fru-6P => UDP-MurNAc (module M00995, complete in this genome)
(1) D-Fructose 6-phosphate => D-Glucosamine 6-phosphate. L-Glutamine + D-Fructose 6-phosphate <=> L-Glutamate + D-Glucosamine 6-phosphate (R00768, EC 2.6.1.16). Catalysed by glutamine---fructose-6-phosphate transaminase (isomerizing): glmS (K0H80_19565).
(2) D-Glucosamine 6-phosphate <=> alpha-D-Glucosamine 1-phosphate. alpha-D-Glucosamine 1-phosphate <=> D-Glucosamine 6-phosphate (R02060, EC 5.4.2.10). Catalysed by phosphoglucosamine mutase: glmM (K0H80_14470).
(3) alpha-D-Glucosamine 1-phosphate => N-Acetyl-alpha-D-glucosamine 1-phosphate. Acetyl-CoA + alpha-D-Glucosamine 1-phosphate <=> CoA + N-Acetyl-alpha-D-glucosamine 1-phosphate (R05332, EC 2.3.1.157). Catalysed by bifunctional UDP-N-acetylglucosamine pyrophosphorylase / glucosamine-1-phosphate N-acetyltransferase: glmU (K0H80_19580).
(4) N-Acetyl-alpha-D-glucosamine 1-phosphate => UDP-N-acetyl-alpha-D-glucosamine. UTP + N-Acetyl-alpha-D-glucosamine 1-phosphate <=> Diphosphate + UDP-N-acetyl-alpha-D-glucosamine (R00416, EC 2.7.7.23). Catalysed by bifunctional UDP-N-acetylglucosamine pyrophosphorylase / glucosamine-1-phosphate N-acetyltransferase: glmU.
(5) UDP-N-acetyl-alpha-D-glucosamine => UDP-N-acetyl-3-(1-carboxyvinyl)-D-glucosamine. Phosphoenolpyruvate + UDP-N-acetyl-alpha-D-glucosamine <=> UDP-N-acetyl-3-(1-carboxyvinyl)-D-glucosamine + Orthophosphate (R00660, EC 2.5.1.7). Catalysed by UDP-N-acetylglucosamine 1-carboxyvinyltransferase: murA (K0H80_16815).
(6) UDP-N-acetyl-3-(1-carboxyvinyl)-D-glucosamine => UDP-N-acetylmuramate. UDP-N-acetylmuramate + NAD+ <=> UDP-N-acetyl-3-(1-carboxyvinyl)-D-glucosamine + NADH + H+ (R03191, EC 1.3.1.98). Catalysed by UDP-N-acetylmuramate dehydrogenase: murB (K0H80_00725). Alternatively: UDP-N-acetylmuramate + NADP+ <=> UDP-N-acetyl-3-(1-carboxyvinyl)-D-glucosamine + NADPH + H+ (R03192, EC 1.3.1.98). Catalysed by UDP-N-acetylmuramate dehydrogenase: murB.

UDP-MurNAc biosynthesis, anhMurNAc => UDP-MurNAc (module M00996, complete in this genome)
(1) 1,6-Anhydro-N-acetyl-beta-muramate => N-Acetylmuramic acid 6-phosphate. ATP + 1,6-Anhydro-N-acetyl-beta-muramate + H2O <=> ADP + N-Acetylmuramic acid 6-phosphate (R12755, EC 2.7.1.170). Catalysed by anhydro-N-acetylmuramic acid kinase: K0H80_05085.
(2) N-Acetylmuramic acid 6-phosphate => N-Acetylmuramate. N-Acetylmuramic acid 6-phosphate + H2O <=> N-Acetylmuramate + Orthophosphate (R11785, EC 3.1.3.105). Catalysed by N-acetyl-D-muramate 6-phosphate phosphatase: K0H80_09900.
(3) N-Acetylmuramate => N-Acetylmuramic acid alpha-1-phosphate. N-Acetylmuramate + ATP <=> N-Acetylmuramic acid alpha-1-phosphate + ADP (R11024, EC 2.7.1.221). Catalysed by N-acetylmuramate 1-kinase: K0H80_04470.
(4) N-Acetylmuramic acid alpha-1-phosphate => UDP-N-acetylmuramate. N-Acetylmuramic acid alpha-1-phosphate + UTP <=> UDP-N-acetylmuramate + Diphosphate (R11025, EC 2.7.7.99). Catalysed by N-acetyl-alpha-D-muramate 1-phosphate uridylyltransferase: K0H80_04475.

UDP-Gal biosynthesis, Gal => UDP-Gal (module M00554, complete in this genome)
(1) alpha-D-Galactose => alpha-D-Galactose 1-phosphate. ATP + alpha-D-Galactose <=> ADP + alpha-D-Galactose 1-phosphate (R01092, EC 2.7.1.6). Catalysed by galactokinase: galK (K0H80_11665), galK (K0H80_16680).
(2) alpha-D-Galactose 1-phosphate <=> UDP-alpha-D-galactose. UDP-glucose + alpha-D-Galactose 1-phosphate <=> D-Glucose 1-phosphate + UDP-alpha-D-galactose (R00955, EC 2.7.7.12). Catalysed by UDPglucose--hexose-1-phosphate uridylyltransferase: K0H80_11670.

UDP-Glc biosynthesis, Glc => UDP-Glc (module M00549, partly present)
(1) alpha-D-Glucose => alpha-D-Glucose 6-phosphate. Reaction R01786 or R02189. No gene is listed for this step.
(2) alpha-D-Glucose 6-phosphate <=> D-Glucose 1-phosphate. D-Glucose 1-phosphate <=> alpha-D-Glucose 6-phosphate (R00959, EC 5.4.2.2). Catalysed by phosphoglucomutase: pgm (K0H80_09770).
(3) D-Glucose 1-phosphate <=> UDP-glucose. UTP + D-Glucose 1-phosphate <=> Diphosphate + UDP-glucose (R00289, EC 2.7.7.9). Catalysed by UTP--glucose-1-phosphate uridylyltransferase: galU (K0H80_07050), galU (K0H80_07200).

Further reactions
* D-Mannose 6-phosphate <=> D-Mannose 1-phosphate (R01818, EC 5.4.2.8). Catalysed by phosphomannomutase: K0H80_12995.
* UDP-glucose <=> UDP-alpha-D-galactose (R00291, EC 5.1.3.2). Catalysed by UDP-glucose 4-epimerase: galE (K0H80_07195), galE (K0H80_11655).
* D-Glucosamine 6-phosphate => D-Fructose 6-phosphate. D-Glucosamine 6-phosphate + H2O <=> D-Fructose 6-phosphate + Ammonia (R00765, EC 3.5.99.6). Catalysed by glucosamine-6-phosphate deaminase: nagB (K0H80_04135).
* UDP-N-acetyl-alpha-D-glucosamine <=> UDP-N-acetyl-D-mannosamine (R00420, EC 5.1.3.14). Catalysed by UDP-N-acetylglucosamine 2-epimerase (non-hydrolysing): wecB (K0H80_06970).
* N-Acetyl-D-glucosamine 6-phosphate => D-Glucosamine 6-phosphate. N-Acetyl-D-glucosamine 6-phosphate + H2O <=> D-Glucosamine 6-phosphate + Acetate (R02059, EC 3.5.1.25). Catalysed by N-acetylglucosamine-6-phosphate deacetylase: nagA (K0H80_05565).
* N-Acetyl-D-glucosamine => N-Acetyl-D-glucosamine 6-phosphate. Protein N(pi)-phospho-L-histidine + N-Acetyl-D-glucosamine <=> Protein histidine + N-Acetyl-D-glucosamine 6-phosphate (R05199, EC 2.7.1.193). Catalysed by sugar PTS system EIIA component: crr (K0H80_09475).
* N-Acetyl-D-glucosamine => N-Acetyl-alpha-D-glucosamine 1-phosphate. N-Acetyl-D-glucosamine + ATP <=> N-Acetyl-alpha-D-glucosamine 1-phosphate + ADP (R08968, EC 2.7.1.162, 2.7.1.-). Catalysed by N-acetylmuramate 1-kinase: K0H80_04470.
* D-Glucosamine => D-Glucosamine 6-phosphate. ATP + D-Glucosamine <=> ADP + D-Glucosamine 6-phosphate (R01961, EC 2.7.1.8). Catalysed by glucosamine kinase: K0H80_05560.
* Chitobiose => N-Acetyl-D-glucosamine. Chitobiose + H2O <=> 2 N-Acetyl-D-glucosamine (R00022, EC 3.2.1.52). Catalysed by beta-N-acetylhexosaminidase: nagZ (K0H80_08280); hexosaminidase: K0H80_05555.
* N-Acetylmuramate => N-Acetylmuramic acid 6-phosphate. N-Acetylmuramate + Protein N(pi)-phospho-L-histidine <=> N-Acetylmuramic acid 6-phosphate + Protein histidine (R08559, EC 2.7.1.192). Catalysed by sugar PTS system EIIA component: crr.
* alpha-D-Glucose 6-phosphate <=> beta-D-Fructose 6-phosphate (R02740, EC 5.3.1.9). Catalysed by glucose-6-phosphate isomerase: pgi (K0H80_05415).
* alpha-D-Glucose 6-phosphate <=> D-Fructose 6-phosphate (R13199, EC 5.3.1.9). Catalysed by glucose-6-phosphate isomerase: pgi.
* D-Glucose 1-phosphate <=> ADP-glucose. ATP + D-Glucose 1-phosphate <=> Diphosphate + ADP-glucose (R00948, EC 2.7.7.27). Catalysed by glucose-1-phosphate adenylyltransferase: glgC (K0H80_05845).
* D-Glucose 1-phosphate => dTDP-glucose. dTTP + D-Glucose 1-phosphate <=> Diphosphate + dTDP-glucose (R02328, EC 2.7.7.24). Catalysed by glucose-1-phosphate thymidylyltransferase: rfbA (K0H80_06985).
* D-Fructose => D-Fructose 6-phosphate. ATP + D-Fructose <=> ADP + D-Fructose 6-phosphate (R00760, EC 2.7.1.4). Catalysed by fructokinase: mak (K0H80_07170).
* D-Glucose => alpha-D-Glucose 6-phosphate. Protein N(pi)-phospho-L-histidine + D-Glucose <=> Protein histidine + alpha-D-Glucose 6-phosphate (R02738, EC 2.7.1.199). Catalysed by sugar PTS system EIIA component: crr; glucose PTS system EIICB or EIICBA component: K0H80_13490.

Modules complete in this genome
* UDP-Gal biosynthesis, Gal => UDP-Gal (M00554)
* UDP-GlcNAc biosynthesis, prokaryotes, Fru-6P => UDP-GlcNAc (M00909)
* UDP-MurNAc biosynthesis, Fru-6P => UDP-MurNAc (M00995)
* UDP-MurNAc biosynthesis, anhMurNAc => UDP-MurNAc (M00996)
